A KEGG organism pathway
Organism: Paracoccus aminovorans (Prokaryotes > Bacteria > Alphaproteobacteria > Paracoccus)
The steps and any description are KEGG's general ones. This genome's genes are matched to them by orthology.

## Reactions
* L-Methionine => S-Adenosyl-L-methionine. Orthophosphate + Diphosphate + S-Adenosyl-L-methionine <=> ATP + L-Methionine + H2O (R00177, EC 2.5.1.6). Catalysed by S-adenosylmethionine synthetase: metK (JCM7685_2067).
* cis-beta-D-Glucosyl-2-hydroxycinnamate => cis-2-Hydroxycinnamate. cis-beta-D-Glucosyl-2-hydroxycinnamate + H2O <=> cis-2-Hydroxycinnamate + D-Glucose (R04998, EC 3.2.1.21). Catalysed by beta-glucosidase: pAMV3p0491.
* 3-Dehydroshikimate => 3,5-Dehydroshikimate. 3-Dehydroshikimate + NADP+ <=> 3,5-Dehydroshikimate + NADPH + H+ (R12885, EC 1.1.1.25). Catalysed by shikimate dehydrogenase: aroE (JCM7685_0379).

This pathway is Biosynthesis of various plant secondary metabolites - Paracoccus aminovorans.
KEGG pathway pamn00999
Class: Metabolism > Biosynthesis of other secondary metabolites
